Organism: Casimicrobium huifangae SJ-1, genome GCF_009746125.1 (Betaproteobacteria); 5 of 5 orthologous groups of one pathway present.

- GcvP1, Glycine cleavage system protein P (pyridoxal-binding), N-terminal domain (COG0403; EC 1.4.4.2): FKL89_RS18915 (WP_156864271.1, 939 aa)
  N(6)-[(R)-lipoyl]-L-lysyl-[glycine-cleavage complex H protein] + glycine + H(+) = N(6)-[(R)-S(8)-aminomethyldihydrolipoyl]-L-lysyl-[glycine-cleavage complex H protein] + CO2
- GcvP2, Glycine cleavage system protein P (pyridoxal-binding), C-terminal domain (COG1003; EC 1.4.4.2): FKL89_RS18915 (WP_156864271.1, 939 aa)
  N(6)-[(R)-lipoyl]-L-lysyl-[glycine-cleavage complex H protein] + glycine + H(+) = N(6)-[(R)-S(8)-aminomethyldihydrolipoyl]-L-lysyl-[glycine-cleavage complex H protein] + CO2
- GcvT, Glycine cleavage system protein T (aminomethyltransferase) (COG0404; EC 2.1.2.10): FKL89_RS06800 (WP_238363514.1, 800 aa), FKL89_RS18930 (WP_156864274.1, 376 aa)
  N(6)-[(R)-S(8)-aminomethyldihydrolipoyl]-L-lysyl-[protein] + (6S)-5,6,7,8-tetrahydrofolate = N(6)-[(R)-dihydrolipoyl]-L-lysyl-[protein] + (6R)-5,10-methylene-5,6,7,8-tetrahydrofolate + NH4(+)
- GcvH, Glycine cleavage system protein H (lipoate-binding) (COG0509): FKL89_RS18925 (WP_156864273.1, 121 aa)
- Lpd, Dihydrolipoyl dehydrogenase (COG1249; EC 1.8.1.4): FKL89_RS03100 (WP_156861259.1, 605 aa), FKL89_RS07250 (WP_156862125.1, 475 aa), FKL89_RS08865 (WP_156862413.1, 719 aa), FKL89_RS16230 (WP_156863783.1, 449 aa)
  N(6)-[(R)-dihydrolipoyl]-L-lysyl-[protein] + NAD(+) = N(6)-[(R)-lipoyl]-L-lysyl-[protein] + NADH + H(+)

Pathway or system: Glycine cleavage.
